Protein biosynthesis > organelle machinery > mitochondrial ribosome > large ribosomal subunit proteome > component mtRPL23
Cenchrus purpureus, MapMan bin assignment (PLAZA 5.0)

Identifier: 17.7.1.1.22
Parent bin: Protein biosynthesis > organelle machinery > mitochondrial ribosome > large ribosomal subunit proteome

Genes assigned to this bin (1):
- GWHGAORA027745
